Vibrio cyclitrophicus 10N.261.55.B9
===================================

Carbohydrate-active enzymes of this genome, by CAZy family (locus or protein name [GenBank protein]).
Taxonomy ID: 47951
Lineage: cellular organisms; Bacteria; Pseudomonadati; Pseudomonadota; Gammaproteobacteria; Vibrionales; Vibrionaceae; Vibrio
Glycoside Hydrolases (GH) in 37 proteins; GlycosylTransferases (GT) in 34 proteins; Polysaccharide Lyases (PL) in 11 proteins; Carbohydrate Esterases (CE) in 3 proteins; Auxiliary Activitys (AA) in 1 proteins; Carbohydrate-Binding Modules (CBM) in 16 proteins

GH1 (2): BCU15_21235 [XNH73616.1]; BCU15_15060 [XNH73854.1]
GH2 (1): BCU15_12015 [XNH71205.1]
GH3 (1): BCU15_03425 (NagZ) [XNH72263.1]
GH9 (1): BCU15_12490 [XNH71298.1]
GH13 (5): BCU15_16525 [XNH74135.1]; BCU15_00910 [XNH71821.1]; BCU15_11735 (TreC) [XNH71151.1]; BCU15_15390 [XNH73919.1]; BCU15_16140 [XNH74062.1]
GH18+CBM5 (1): BCU15_21420 [XNH73650.1]
GH18+CBM5+CBM73 (1): BCU15_07430 [XNH70330.1]
GH20 (2): BCU15_12500 [XNH71300.1]; BCU15_04525 [XNH72450.1]
GH23 (4): BCU15_03455 (SltY) [XNH72269.1]; BCU15_04025 (MltF) [XNH72373.1]; BCU15_03485 [XNH72275.1]; BCU15_13200 (MltC) [XNH71423.1]
GH23+CBM50+CBM50+CBM50 (1): BCU15_11510 [XNH71107.1]
GH32 (1): BCU15_20910 [XNH73551.1]
GH36 (1): BCU15_12050 [XNH71212.1]
GH38 (1): BCU15_17420 (MngB) [XNH74298.1]
GH73 (1): BCU15_04740 (FlgJ) [XNH72491.1]
GH77 (1): BCU15_15495 (MalQ) [XNH73937.1]
GH94 (2): BCU15_12505 [XNH71301.1]; BCU15_21225 [XNH73614.1]
GH102 (1): BCU15_04110 (MltA) [XNH72388.1]
GH103 (1): BCU15_10950 [XNH70995.1]
GH116 (1): BCU15_21215 [XNH73612.1]
GHnc (2): BCU15_08220 [XNH70481.1]; BCU15_12735 [XNH71345.1]
GT1 (1): BCU15_02730 [XNH72130.1]
GT2 (10): BCU15_04600 [XNH72465.1]; BCU15_01835 [XNH71986.1]; BCU15_01715 [XNH71965.1]; BCU15_09765 [XNH70774.1]; BCU15_05410 [XNH72613.1]; BCU15_07935 [XNH70424.1]; BCU15_06400 [XNH72803.1]; BCU15_12075 [XNH71217.1]; BCU15_01660 [XNH71954.1]; BCU15_01585 [XNH71939.1]
GT4 (7): BCU15_05405 [XNH72612.1]; BCU15_07965 [XNH70430.1]; BCU15_01680 [XNH71958.1]; BCU15_01670 [XNH71956.1]; BCU15_01590 [XNH71940.1]; BCU15_01600 [XNH71942.1]; BCU15_07940 [XNH70425.1]
GT5 (1): BCU15_10040 (GlgA) [XNH70825.1]
GT9 (1): BCU15_01565 [XNH71935.1]
GT19 (1): BCU15_11555 (LpxB) [XNH71116.1]
GT28 (1): BCU15_03055 (MurG) [XNH72191.1]
GT30 (1): BCU15_01575 (WaaA) [XNH71937.1]
GT35 (1): BCU15_15490 [XNH73936.1]
GT51 (2): BCU15_14145 [XNH71581.1]; BCU15_12555 (MrcB) [XNH71311.1]
GT100 (1): BCU15_01595 [XNH71941.1]
GT119 (2): BCU15_03050 (FtsW) [XNH72190.1]; BCU15_04265 (RodA) [XNH72418.1]
GT121 (2): BCU15_07960 [XNH70429.1]; BCU15_01605 [XNH71943.1]
GTnc (3): BCU15_01825 [XNH71984.1]; BCU15_07950 [XNH70427.1]; BCU15_17795 [XNH74359.1]
PL6 (1): BCU15_08915 [XNH70611.1]
PL7 (4): BCU15_08970 [XNH70622.1]; BCU15_03965 [XNH72362.1]; BCU15_17395 [XNH74294.1]; BCU15_18540 [XNH73108.1]
PL7+PL7 (1): BCU15_08990 [XNH70626.1]
PL15 (1): BCU15_09005 [XNH70628.1]
PL17 (3): BCU15_15865 [XNH74007.1]; BCU15_09065 [XNH70640.1]; BCU15_09070 [XNH70641.1]
CE4 (1): BCU15_21065 (PuuE) [XNH73582.1]
CE9 (1): BCU15_11170 (NagA) [XNH71039.1]
CE11 (1): BCU15_03080 (LpxC) [XNH72196.1]
AA10+CBM5 (1): BCU15_07260 [XNH73036.1]
CBM4+GH9 (1): BCU15_16980 [XNH74219.1]
CBM5+GH18+CBM5 (1): BCU15_17095 [XNH74237.1]
CBM5+GH19 (1): BCU15_03865 [XNH72343.1]
CBM32+PL7 (1): BCU15_08985 [XNH70625.1]
CBM41+CBM48+GH13 (1): BCU15_15385 (PulA) [XNH74503.1]
CBM48+GH13 (2): BCU15_15370 (GlgX) [XNH73916.1]; BCU15_15500 (GlgB) [XNH73938.1]
CBM50 (2): BCU15_00650 [XNH71770.1]; BCU15_12860 (NlpD) [XNH71358.1]
CBM50+CBM50+CBM50 (1): BCU15_02155 [XNH72032.1]